# Cell cycle organisation > mitosis and meiosis > chromosome segregation > kinetochore proteins > NDC80 outer kinetochore complex > component NUF2

Organism: Avicennia marina
Source: MapMan bin assignment (PLAZA 5.0)

Genes assigned to this bin (1):
- MSTRG.16518

Identifier: 13.3.2.3.2.2
Parent bin: Cell cycle organisation > mitosis and meiosis > chromosome segregation > kinetochore proteins > NDC80 outer kinetochore complex
